Organism: Haladaptatus halobius PSR5, genome GCF_020618475.1 (Euryarchaeota); 10 of 11 orthologous groups of one pathway present.

- IlvA, Threonine deaminase (COG1171; EC 4.3.1.19): LIW51_RS15155 (WP_227374936.1, 340 aa), LIW51_RS16615 (WP_227375200.1, 403 aa), LIW51_RS19990 (WP_227378193.1, 421 aa), LIW51_RS20205 (WP_227378228.1, 415 aa), LIW51_RS23015 (WP_227377420.1, 422 aa)
- IlvB, Acetolactate synthase large subunit (COG0028; EC 2.2.1.6): LIW51_RS03790 (WP_227375896.1, 597 aa), LIW51_RS05270 (WP_227376169.1, 561 aa), LIW51_RS16805 (WP_227377625.1, 199 aa), LIW51_RS19670 (WP_227378134.1, 556 aa), LIW51_RS20820 (WP_227376927.1, 565 aa), LIW51_RS21645 (WP_227377100.1, 524 aa), LIW51_RS24720 (WP_227378798.1, 579 aa), LIW51_RS27455 (WP_227378615.1, 535 aa), LIW51_RS28080 (WP_227379318.1, 557 aa)
- IlvH, Acetolactate synthase small subunit (COG0440; EC 2.2.1.6): LIW51_RS03785 (WP_227376733.1, 221 aa)
- IlvC, Ketol-acid reductoisomerase (COG0059; EC 1.1.1.86): LIW51_RS03780 (WP_227375895.1, 349 aa), LIW51_RS35345 (WP_227380217.1, 341 aa)
- IlvD, Dihydroxyacid dehydratase (COG0129; EC 4.2.1.9): LIW51_RS03725 (WP_227375884.1, 569 aa)
- LeuA, Isopropylmalate synthase (COG0119; EC 2.3.3.13): LIW51_RS03800 (WP_227375898.1, 401 aa), LIW51_RS27215 (WP_227378567.1, 366 aa), LIW51_RS31350 (WP_227379961.1, 358 aa), LIW51_RS32880 (WP_227379694.1, 508 aa)
- LeuC, 3-isopropylmalate dehydratase large subunit (COG0065; EC 4.2.1.33): LIW51_RS03770 (WP_227375893.1, 473 aa)
- LeuD, 3-isopropylmalate dehydratase small subunit (COG0066; EC 4.2.1.33): LIW51_RS03765 (WP_227375892.1, 203 aa)
- IlvE, Branched-chain amino acid aminotransferase (COG0115; EC 2.6.1.42): LIW51_RS03320 (WP_227375815.1, 287 aa), LIW51_RS15730 (WP_227375041.1, 309 aa)
- AspB, Alanine aminotransferase (COG0436; EC 2.6.1.2): LIW51_RS03020 (WP_227375765.1, 379 aa), LIW51_RS03255 (WP_227376724.1, 369 aa), LIW51_RS04610 (WP_227376048.1, 380 aa), LIW51_RS05070 (WP_227376133.1, 366 aa), LIW51_RS07405 (WP_227376560.1, 373 aa), LIW51_RS09095 (WP_227373736.1, 374 aa), LIW51_RS11620 (WP_227374292.1, 356 aa), LIW51_RS20135 (WP_227378215.1, 384 aa), LIW51_RS23650 (WP_227377535.1, 382 aa), LIW51_RS26155 (WP_227378388.1, 361 aa), LIW51_RS33800 (WP_227380392.1, 399 aa)
Not found in this genome: TyrB (COG1448)

Pathway or system: Isoleucine, leucine, valine biosynthesis.
